Anaplerotic Reactions in Bordetella bronchiseptica 253
Subsystem of EMBL GEMs Bordetella bronchiseptica 253, a genome-scale metabolic model of Bordetella bronchiseptica 253. It holds 7 reactions and 8 genes.
The model file names no subsystems; reactions are grouped by the subsystem or pathway that their identifiers have in BiGG, VMH, KEGG or MetaCyc, so a group may be only a fragment of its pathway.

- Isocitrate → Glyoxylate + Succinate in the cytosol. Isocitrate lyase (EC 4.1.3.1), encoded by YP_006967220.1.
- Acetyl-CoA + Glyoxylate + H2O → Coenzyme A + H+ + L-Malate in the cytosol. Malate synthase (EC 2.3.3.9), encoded by YP_006969358.1.
- L-Malate + Nicotinamide adenine dinucleotide phosphate → CO2 + Nicotinamide adenine dinucleotide phosphate - reduced + Pyruvate in the cytosol. Malic enzyme (NADP) (EC 1.1.1.40), encoded by YP_006970773.1.
- H2O + Diphosphate → H+ + 2 Phosphate in the cytosol. Inorganic diphosphatase (EC 3.6.1.1), encoded by YP_006966903.1 or YP_006967500.1 or YP_006968059.1.
- H2O + Inorganic triphosphate → H+ + Phosphate + Diphosphate in the cytosol. Inorganic triphosphatase (EC 3.6.1.25), encoded by YP_006966903.1 or YP_006968059.1.
- CO2 + H2O + Phosphoenolpyruvate → H+ + Oxaloacetate + Phosphate in the cytosol. Phosphoenolpyruvate carboxylase (EC 4.1.1.31), encoded by YP_006969041.1.
- ATP + Oxaloacetate → ADP + CO2 + Phosphoenolpyruvate in the cytosol. Phosphoenolpyruvate carboxykinase (EC 4.1.1.49), encoded by YP_006966348.1.